5-phospho-alpha-D-ribose 1-diphosphate biosynthesis in Limosilactobacillus rudii

Class: Metabolic intermediate biosynthesis. Proteins placed by automatic annotation (unreviewed entries).

Sub-pathway: 5-phospho-alpha-D-ribose 1-diphosphate from D-ribose 5-phosphate (route I)
Step 1 of 1: ribose-phosphate diphosphokinase (EC 2.7.6.1). Genes: prs (H5S09_04525, A0A7W3UKE5), prs (H5S09_10245, A0A7W3UNH9)
  D-ribose 5-phosphate + ATP = 5-phospho-alpha-D-ribose 1-diphosphate + AMP + H(+) [RHEA:15609]

Not placed at a step:
Member: phosphopentomutase (EC 5.4.2.7). Genes: deoB (H5S09_09050, A0A7W3UM31)
  alpha-D-ribose 1-phosphate = D-ribose 5-phosphate [RHEA:18793]
  2-deoxy-alpha-D-ribose 1-phosphate = 2-deoxy-D-ribose 5-phosphate [RHEA:27658]
